Mob4
Organism: Mus musculus (translated from human by orthology)
Identifier: Q6PEB6
Protein name: MOB-like protein phocein

Regulation collected from pathway and interaction resources:
- Stk3 (Serine/threonine-protein kinase 3) activates Mob4 [HINT, Wang; PMID 19797269, 32707033]
- Stk11 (Serine/threonine-protein kinase STK11) acts on Mob4 [HPRD, PhosphoPoint, SPIKE; PMID 16169070]
- Foxp3 (Forkhead box protein P3) regulates transcription of Mob4 [HTRIdb; PMID 20554955]
- Binding partners, no direction known: Arhgef15 [HPRD, SPIKE; PMID 16189514]; Ccdc85b [HPRD, SPIKE; PMID 16189514]; Crmp1 [HPRD, SPIKE; PMID 16169070]; Cttnbp2nl [HINT, IntAct; PMID 18782753, 19156129]; Egln2 [HPRD, SPIKE; PMID 16169070]; Elk1 [HPRD, SPIKE; PMID 16169070]; Fadd [HPRD, SPIKE; PMID 16169070]; Fbln1 [HPRD, SPIKE; PMID 16169070, 17145710]; Gdf9 [HPRD, SPIKE; PMID 16169070]; Kidins220 [HPRD, SPIKE; PMID 16169070]; Lrif1 [HPRD, SPIKE; PMID 16169070]; Mcc [HINT, SPIKE; PMID 17353931, 33961781, 17145710]; Mcm2 [HPRD, SPIKE; PMID 16169070]; Med10 [HPRD, SPIKE; PMID 16169070, 17145710]; Med31 [HPRD, SPIKE; PMID 16169070]; Paics [HPRD, SPIKE; PMID 16169070]; Plekhm1 [HPRD, SPIKE; PMID 16169070]; Ptprs [HPRD, SPIKE; PMID 16169070]; Scmh1 [HPRD, SPIKE; PMID 16169070, 16713569]; Setdb1 [HPRD, SPIKE; PMID 16169070]; Stk24 [HINT, IntAct, SPIKE; PMID 17353931, 18782753, 32707033, 17145710]; Strn [HINT, IntAct; PMID 18782753, 24366813, 26496610, 33961781]; Strn3 [HINT, IntAct; PMID 18782753, 24366813, 26496610, 33633399, 33961781]; Traf3ip3 [HINT, IntAct, SPIKE; PMID 18782753, 33961781]; Ube2v2 [HPRD, SPIKE; PMID 16169070]